Purine de novo biosynthesis in Setaria italica

Organism: Setaria italica. PlantSEED functional roles with their genes and reactions; genes were assigned by protein similarity to curated Arabidopsis enzymes.

Adenylate kinase (EC 2.7.4.3)
  genes: Si014186m, Si036865m, Si023101m, Si026747m
  ATP + AMP <=> 2 ADP
Nucleoside diphosphate kinase (EC 2.7.4.6)
  genes: Si008085m, Si032142m, Si038730m, Si023182m, Si018297m, Si023103m, Si023039m
  ATP + dCDP <=> ADP + dCTP
  ATP + dTDP <=> ADP + TTP
  ATP + GDP <=> ADP + GTP
  ATP + dUDP <=> ADP + dUTP
  ATP + CDP <=> ADP + CTP
  ATP + UDP <=> ADP + UTP
  ATP + dADP <=> ADP + dATP
  ATP + dGDP <=> ADP + dGTP
Adenylosuccinate synthetase (EC 6.3.4.4)
  genes: Si035394m, Si035380m
  GTP + L-Aspartate + IMP <=> Phosphate + GDP + 2 H+ + Adenylosuccinate
Adenylosuccinate lyase (EC 4.3.2.2)
  genes: Si035049m
  SAICAR <=> Fumarate + AICAR
  Adenylosuccinate <=> AMP + Fumarate
Phosphoribosylaminoimidazolecarboxamide formyltransferase (EC 2.1.2.3)
  genes: Si013439m, Si029294m, Si011895m
  10-Formyltetrahydrofolate + AICAR <=> Tetrahydrofolate + FAICAR
Phosphoribosylglycinamide formyltransferase (EC 2.1.2.2)
  genes: Si010744m
  10-Formyltetrahydrofolate + GAR <=> H+ + Tetrahydrofolate + N-Formyl-GAR
Phosphoribosylformylglycinamidine synthase, glutamine amidotransferase subunit (EC 6.3.5.3)
  genes: Si033897m, Si000061m, Si033895m
  H2O + ATP + L-Glutamine + N-Formyl-GAR => ADP + Phosphate + L-Glutamate + H+ + 5'-Phosphoribosylformylglycinamidine
Phosphoribosylformylglycinamidine synthase, synthetase subunit (EC 6.3.5.3)
  genes: Si033897m, Si000061m, Si033895m
  H2O + ATP + L-Glutamine + N-Formyl-GAR => ADP + Phosphate + L-Glutamate + H+ + 5'-Phosphoribosylformylglycinamidine
Ribose-phosphate pyrophosphokinase (EC 2.7.6.1)
  genes: Si001685m, Si017764m, Si006588m
  ATP + ribose-5-phosphate <=> AMP + H+ + PRPP
Amidophosphoribosyltransferase (EC 2.4.2.14)
  genes: Si021679m, Si000936m
  H2O + L-Glutamine + PRPP => PPi + L-Glutamate + 5-Phosphoribosylamine
Phosphoribosylamine--glycine ligase (EC 6.3.4.13)
  genes: Si026215m
  ATP + Glycine + 5-Phosphoribosylamine <=> ADP + Phosphate + H+ + GAR
Ribonucleotide reductase of class Ia (aerobic), alpha subunit (EC 1.17.4.1)
  genes: Si001282m, Si005873m, Si019295m
  H2O + dUTP + Ox-Thioredoxin <=> UTP + Red-Thioredoxin
  H2O + dCTP + Ox-Thioredoxin <=> CTP + Red-Thioredoxin
  H2O + dADP + Ox-Thioredoxin <=> ADP + Red-Thioredoxin
  H2O + dGDP + Ox-Thioredoxin <=> GDP + Red-Thioredoxin
  H2O + dCDP + Ox-Thioredoxin <=> CDP + Red-Thioredoxin
  H2O + dGTP + Ox-Thioredoxin <=> GTP + Red-Thioredoxin
  H2O + dUDP + Ox-Thioredoxin <=> UDP + Red-Thioredoxin
  H2O + dATP + Ox-Thioredoxin <=> ATP + Red-Thioredoxin
Ribonucleotide reductase of class Ia (aerobic), beta subunit (EC 1.17.4.1)
  genes: Si010934m, Si008666m
  H2O + dUTP + Ox-Thioredoxin <=> UTP + Red-Thioredoxin
  H2O + dCTP + Ox-Thioredoxin <=> CTP + Red-Thioredoxin
  H2O + dADP + Ox-Thioredoxin <=> ADP + Red-Thioredoxin
  H2O + dGDP + Ox-Thioredoxin <=> GDP + Red-Thioredoxin
  H2O + dCDP + Ox-Thioredoxin <=> CDP + Red-Thioredoxin
  H2O + dGTP + Ox-Thioredoxin <=> GTP + Red-Thioredoxin
  H2O + dUDP + Ox-Thioredoxin <=> UDP + Red-Thioredoxin
  H2O + dATP + Ox-Thioredoxin <=> ATP + Red-Thioredoxin
Phosphoribosylaminoimidazole carboxylase ATPase subunit (EC 4.1.1.21)
  genes: Si005011m
  H+ + 5'-Phosphoribosyl-4-carboxy-5-aminoimidazole <=> CO2 + AIR
Phosphoribosylaminoimidazole carboxylase catalytic subunit (EC 4.1.1.21)
  genes: Si005011m, Si003171m
  H+ + 5'-Phosphoribosyl-4-carboxy-5-aminoimidazole <=> CO2 + AIR
Phosphoribosylformylglycinamidine cyclo-ligase (EC 6.3.3.1)
  genes: Si022341m
  ADP + Phosphate + H+ + AIR => ATP + 5'-Phosphoribosylformylglycinamidine
Phosphoribosylaminoimidazole-succinocarboxamide synthase (EC 6.3.2.6)
  genes: Si030049m
  ATP + L-Aspartate + 5'-Phosphoribosyl-4-carboxy-5-aminoimidazole => ADP + Phosphate + 2 H+ + SAICAR
Guanylate kinase (EC 2.7.4.8)
  genes: Si021494m
  ATP + GMP <=> ADP + GDP
IMP cyclohydrolase (EC 3.5.4.10)
  genes: Si013439m, Si029294m, Si011895m
  H2O + IMP => FAICAR
Inosine-5'-monophosphate dehydrogenase (EC 1.1.1.205)
  genes: Si035318m, Si029593m
  H2O + NAD + IMP <=> NADH + H+ + XMP
GMP synthase [glutamine-hydrolyzing] (EC 6.3.5.2)
  genes: Si013520m
  H2O + ATP + L-Glutamine + XMP => PPi + AMP + L-Glutamate + 2 H+ + GMP

Class: Energy; Nucleic acids

MetaCyc pathways covered: 5-aminoimidazole ribonucleotide biosynthesis I; inosine-5'-phosphate biosynthesis II; superpathway of adenosine nucleotides de novo biosynthesis II